Heme O biosynthesis in Geodermatophilus siccatus

Class: Porphyrin-containing compound metabolism. Proteins placed by automatic annotation (unreviewed entries).

Sub-pathway: heme O from protoheme
Step 1 of 1: heme o synthase (EC 2.5.1.141). Genes: ctaB (SAMN05660642_02012, A0A1G9RPZ0)
  heme b + (2E,6E)-farnesyl diphosphate + H2O = Fe(II)-heme o + diphosphate [RHEA:28070]
